A KEGG organism pathway
Organism: Halobacterium litoreum (Prokaryotes > Archaea > Methanobacteriota > Halobacterium)
Projected from a reference pathway through KEGG orthologs, so not all of it need apply to this organism.

Reactions
- Chloroacetaldehyde => Chloroacetic acid. Chloroacetaldehyde + NAD+ + H2O <=> Chloroacetic acid + NADH + H+ (R05286, EC 1.2.1.3). Catalysed by aldehyde dehydrogenase (NAD+): LT972_08460, LT972_13285.
- Chloroacetic acid => Glycolate. Chloroacetic acid + H2O <=> Glycolate + Hydrochloric acid (R05287, EC 3.8.1.2). Catalysed by 2-haloacid dehalogenase: LT972_12165.
- trans-3-Chloroallyl aldehyde => trans-3-Chloroacrylic acid. trans-3-Chloroallyl aldehyde + H2O <=> trans-3-Chloroacrylic acid + 2 H+ (R05237, EC 1.2.1.3). Catalysed by aldehyde dehydrogenase (NAD+): LT972_08460, LT972_13285.
- cis-3-Chloroallyl aldehyde => cis-3-Chloroacrylic acid. cis-3-Chloroallyl aldehyde + H2O <=> cis-3-Chloroacrylic acid + 2 H+ (R05238, EC 1.2.1.3). Catalysed by aldehyde dehydrogenase (NAD+): LT972_08460, LT972_13285.

This pathway is Chloroalkane and chloroalkene degradation - Halobacterium litoreum.
KEGG pathway hlu00625
Class: Metabolism > Xenobiotics biodegradation and metabolism
